Pentose phosphate pathway in Paragonimus westermani

Class: Carbohydrate degradation. Proteins placed by automatic annotation (unreviewed entries).

Sub-pathway: D-ribose 5-phosphate from D-ribulose 5-phosphate (non-oxidative stage)
Step 1 of 1: ribose-5-phosphate isomerase (EC 5.3.1.6). Genes: DEA37_0008297 (A0A5J4NV75)
  aldehydo-D-ribose 5-phosphate = D-ribulose 5-phosphate [RHEA:14657]

Sub-pathway: D-glyceraldehyde 3-phosphate and beta-D-fructose 6-phosphate from D-ribose 5-phosphate and D-xylulose 5-phosphate (non-oxidative stage)
Step 2 of 3: transaldolase (EC 2.2.1.2). Genes: DEA37_0000033 (A0A5J4NNK0)
  D-sedoheptulose 7-phosphate + D-glyceraldehyde 3-phosphate = D-erythrose 4-phosphate + beta-D-fructose 6-phosphate [RHEA:17053]

Sub-pathway: D-ribulose 5-phosphate from D-glucose 6-phosphate (oxidative stage)
Step 1 of 3: glucose-6-phosphate dehydrogenase (NADP(+)) (EC 1.1.1.49); glucose-6-phosphate dehydrogenase [NAD(P)(+)] (EC 1.1.1.363). Genes: DEA37_0005397 (A0A5J4NSW7)
  D-glucose 6-phosphate + NADP(+) = 6-phospho-D-glucono-1,5-lactone + NADPH + H(+) [RHEA:15841]
Step 2 of 3: 6-phosphogluconolactonase (EC 3.1.1.31). Genes: DEA37_0009029 (A0A5J4NRD9)
  6-phospho-D-glucono-1,5-lactone + H2O = 6-phospho-D-gluconate + H(+) [RHEA:12556]
Step 3 of 3: phosphogluconate dehydrogenase (NADP(+)-dependent, decarboxylating) (EC 1.1.1.44). Genes: DEA37_0010439 (A0A5J4P2F4)
  6-phospho-D-gluconate + NADP(+) = D-ribulose 5-phosphate + CO2 + NADPH [RHEA:10116]
